Pathway: Nitrogen metabolism - Burkholderia territorii
KEGG pathway btei00910
Organism: Burkholderia territorii (Prokaryotes > Bacteria > Betaproteobacteria > Burkholderia)
Projected from a reference pathway through KEGG orthologs, so not all of it need apply to this organism.
Class: Metabolism > Energy metabolism

The biological process of the nitrogen cycle is a complex interplay among different microorganisms catalyzing different reactions, where nitrogen is found in various oxidation states ranging from +5 in nitrate to -3 in ammonia. The core nitrogen cycle involves four reduction pathways and two oxidation pathways. Nitrogen fixation is the process of reducing atmospheric molecular nitrogen to ammonia, a biologically useful reduced form incorporated into amino acids and other vital compounds. The ability of fixing atmospheric nitrogen by the nitrogenase enzyme complex is present in restricted prokaryotes (diazotrophs). The other reduction pathways are assimilatory nitrate reduction and dissimilatory nitrate reduction both for conversion to ammonia, and denitrification. Denitrification is a respiration in which nitrate or nitrite is reduced as a terminal electron acceptor under low oxygen or anoxic conditions, producing gaseous nitrogen compounds (N2, NO and N2O) to the atmosphere. The two oxidation pathways are nitrification and anaerobic ammonium oxidation (anammox). Nitrification is the oxidation of ammonia (NH3) with oxygen into nitrite followed by the oxidation of nitrite into nitrate. The first step is performed by ammonia-oxidizing microorganisms (e.g., Nitrosomonas and Nitrosococcus) and the second step by nitrite-oxidizing microorganisms (e.g., Nitrobacter). Anammox is a biochemical process of oxidizing ammonium (NH4+) into dinitrogen gas (N2) using nitrite as an electron acceptor. It occurs in the anammoxosome, a membrane bound compartment inside the cytoplasm, of anammox bacteria (e.g., Planctomycetes).

Dissimilatory nitrate reduction, nitrate => ammonia (module M00530, complete in this genome)
1. Nitrate => Nitrite. Nitrite + Acceptor + H2O <=> Nitrate + Reduced acceptor (R00798, EC 1.7.99.-). Catalysed by nitrate reductase / nitrite oxidoreductase, alpha subunit: narZ (WS51_26660); nitrate reductase / nitrite oxidoreductase, beta subunit: narH (WS51_26665); nitrate reductase gamma subunit: WS51_26675. Alternatively: Nitrate + Hydroquinone <=> Nitrite + Quinone + H2O (R09497, EC 1.7.5.1). Catalysed by nitrate reductase / nitrite oxidoreductase, alpha subunit: narZ; nitrate reductase / nitrite oxidoreductase, beta subunit: narH; nitrate reductase gamma subunit: WS51_26675.
2. Nitrite => Ammonia. Ammonia + 3 NAD+ + 2 H2O <=> Nitrite + 3 NADH + 3 H+ (R00787, EC 1.7.1.15). Catalysed by nitrite reductase (NADH) large subunit: WS51_06035; nitrite reductase (NADH) small subunit: WS51_06030.

Further reactions
* Ammonia => L-Glutamine. ATP + L-Glutamate + Ammonia <=> ADP + Orthophosphate + L-Glutamine (R00253, EC 6.3.1.2). Catalysed by glutamine synthetase: WS51_07805, glnA (WS51_21085), WS51_21190, WS51_25280.
* L-Glutamate <=> Ammonia. L-Glutamate + NAD+ + H2O <=> 2-Oxoglutarate + Ammonia + NADH + H+ (R00243, EC 1.4.1.2, 1.4.1.3). Catalysed by glutamate dehydrogenase (NAD(P)+): WS51_13670; glutamate dehydrogenase: WS51_06690.
* L-Glutamate <=> Ammonia. L-Glutamate + NADP+ + H2O <=> 2-Oxoglutarate + Ammonia + NADPH + H+ (R00248, EC 1.4.1.13, 1.4.1.3). Catalysed by glutamate dehydrogenase (NAD(P)+): WS51_13670; glutamate synthase (NADPH) large chain: WS51_12450; glutamate synthase (NADPH) small chain: gltD (WS51_12455).
* L-Glutamine => L-Glutamate. 2 L-Glutamate + NADP+ <=> L-Glutamine + 2-Oxoglutarate + NADPH + H+ (R00114, EC 1.4.1.13). Catalysed by glutamate synthase (NADPH) large chain: WS51_12450; glutamate synthase (NADPH) small chain: gltD.
* CO2 => HCO3-. HCO3- + H+ <=> CO2 + H2O (R10092, EC 4.2.1.1). Catalysed by carbonic anhydrase: WS51_21670, WS51_24975; carbonic anhydrase: WS51_20860.
* 2-Nitropropane => Nitrite. Ethylnitronate + Oxygen + Reduced FMN <=> Acetaldehyde + Nitrite + FMN + H2O (R00025, EC 1.13.12.16). Catalysed by nitronate monooxygenase: WS51_11790, WS51_19035, WS51_19245, WS51_25155.
* Nitrile => Ammonia. Nitrile + 2 H2O <=> Carboxylate + Ammonia (R00540, EC 3.5.5.1). Catalysed by nitrilase: WS51_13830.

Other genes on the map
* WS51_06040: MFS transporter [K02575]
* WS51_26685: MFS transporter [K02575]

Modules complete in this genome
* Dissimilatory nitrate reduction, nitrate => ammonia (M00530)
